Clusters of the STRING functional association network
Organism: Achromobacter denitrificans
Each line gives the genes, then the name.

phoU, pstB, pstA, pstC, pstS -> Phosphate transport
murI, OLU08378.1, OLU08379.1, OLU08380.1, OLU08381.1, OLU07771.1, OLU07772.1, OLU07773.1, arsH, OLU07780.1, OLU07781.1, OLU07782.1, OLU07783.1, chrA, arsC -> Mixed, incl. Chromate transport, and Response to arsenic-containing substance
arsH, OLU07780.1, OLU07781.1, OLU07782.1, OLU07783.1, arsC -> Mixed, incl. Response to arsenic-containing substance, and Sodium Bile acid symporter family
murI, OLU08378.1, OLU08379.1, OLU08380.1, OLU08381.1 -> Chromate transport, and Asp/Glu/hydantoin racemase
OLU10275.1, OLU10276.1, OLU10411.1, OLU10277.1, OLU10177.1, OLU10178.1, OLU10183.1, OLU10184.1, OLU10185.1, OLU10195.1, OLU10196.1, OLU10197.1, OLU09499.1, OLU09500.1, OLU09501.1, OLU09502.1, OLU09359.1, OLU09320.1, OLU09266.1, OLU09018.1, OLU09019.1, OLU09020.1, OLU08636.1, BVK87_11000, OLU08219.1, OLU08013.1, OLU07556.1, OLU07557.1, OLU07602.1, OLU07605.1, OLU07569.1, OLU07570.1, OLU07571.1, OLU07572.1, OLU07577.1, OLU07578.1, OLU07606.1, OLU07582.1, OLU07583.1, OLU06438.1, OLU06439.1, OLU04426.1, OLU03875.1, OLU03876.1, OLU00776.1, OLU00443.1, OLU00159.1, OLT99892.1, OLT99890.1 -> FecR protein, and Sigma factor activity
OLU10275.1, OLU10276.1, OLU10411.1, OLU10277.1, OLU10177.1, OLU10178.1, OLU10183.1, OLU10184.1, OLU10185.1, OLU10195.1, OLU10196.1, OLU10197.1, OLU09499.1, OLU09500.1, OLU09501.1, OLU09502.1, OLU09359.1, OLU09320.1, OLU09266.1, OLU09018.1, OLU09019.1, OLU09020.1, OLU08636.1, BVK87_11000, OLU08219.1, OLU08013.1, OLU07556.1, OLU07557.1, OLU07602.1, OLU07577.1, OLU07578.1, OLU07606.1, OLU07582.1, OLU07583.1, OLU06438.1, OLU06439.1, OLU04426.1, OLU03875.1, OLU03876.1, OLU00776.1, OLU00443.1, OLU00159.1, OLT99892.1, OLT99890.1 -> FecR protein, and Sigma factor activity
OLU10275.1, OLU10276.1, OLU10411.1, OLU10277.1, OLU10177.1, OLU10178.1, OLU10183.1, OLU10184.1, OLU10185.1, OLU10195.1, OLU10196.1, OLU10197.1, OLU09359.1, OLU09320.1, OLU09266.1, OLU09018.1, OLU09019.1, OLU09020.1, OLU08636.1, BVK87_11000, OLU08219.1, OLU08013.1, OLU07556.1, OLU07557.1, OLU07602.1, OLU07577.1, OLU07578.1, OLU07582.1, OLU07583.1, OLU06438.1, OLU06439.1, OLU03875.1, OLU03876.1, OLU00776.1, OLU00443.1, OLU00159.1, OLT99892.1, OLT99890.1 -> FecR protein, and Sigma factor activity
OLU10275.1, OLU10276.1, OLU10411.1, OLU10277.1, OLU10177.1, OLU10178.1, OLU10183.1, OLU10184.1, OLU10185.1, OLU10195.1, OLU10196.1, OLU10197.1, OLU09359.1, OLU09320.1, OLU09266.1, OLU08636.1, BVK87_11000, OLU08219.1, OLU08013.1, OLU07577.1, OLU07578.1, OLU07582.1, OLU07583.1, OLU06438.1, OLU06439.1, OLU03875.1, OLU03876.1, OLU00776.1, OLU00443.1, OLU00159.1, OLT99892.1, OLT99890.1 -> FecR protein, and Sigma factor activity
OLU10275.1, OLU10276.1, OLU10411.1, OLU10277.1, OLU10177.1, OLU10178.1, OLU10195.1, OLU10196.1, OLU10197.1, OLU09359.1, OLU09320.1, OLU09266.1, BVK87_11000, OLU08219.1, OLU07577.1, OLU07578.1, OLU07582.1, OLU07583.1, OLU06438.1, OLU06439.1, OLU03875.1, OLU03876.1, OLU00776.1, OLU00443.1, OLU00159.1, OLT99892.1, OLT99890.1 -> FecR protein, and Sigma factor activity
OLU10275.1, OLU10276.1, OLU10411.1, OLU10277.1, OLU10177.1, OLU10178.1, OLU09359.1, OLU09320.1, OLU09266.1, BVK87_11000, OLU08219.1, OLU07577.1, OLU07578.1, OLU07582.1, OLU07583.1, OLU06438.1, OLU06439.1, OLU00776.1, OLU00443.1, OLU00159.1 -> FecR protein, and Sigma-70, region 4
OLU10177.1, OLU10178.1, OLU09359.1, OLU09320.1, BVK87_11000, OLU08219.1, OLU07577.1, OLU07578.1, OLU07582.1, OLU07583.1, OLU06438.1, OLU06439.1, OLU00443.1 -> FecR protein, and Sigma-70, region 4
OLU10177.1, OLU10178.1, OLU09359.1, OLU09320.1, BVK87_11000, OLU08219.1, OLU00443.1 -> FecR protein, and Sigma-70, region 4
OLU09230.1, OLU09231.1, cphA, cphA-2, gshA -> Mur ligase middle domain, and Glutathione biosynthesis
OLU07577.1, OLU07578.1, OLU07582.1, OLU07583.1, OLU06438.1, OLU06439.1 -> Domain of unknown function (DUF4880), and Sigma-70, region 4
OLU10275.1, OLU10276.1, OLU10411.1, OLU10277.1, OLU09266.1, OLU00776.1, OLU00159.1 -> Sigma-70, region 4, and FecR protein
OLU10195.1, OLU10196.1, OLU10197.1, OLT99892.1, OLT99890.1 -> Sigma-70, region 4, and Domain of unknown function (DUF4880)
OLU07605.1, OLU07569.1, OLU07570.1, OLU07571.1, OLU07572.1 -> Mixed, incl. PepSY-associated TM region, and Sigma-70, region 4
OLU09852.1, OLU09529.1, OLU09319.1, OLU08214.1, OLU08215.1, OLU08216.1, OLU08217.1, OLU06786.1, OLU06731.1, OLU06436.1, OLU06437.1, OLU05026.1, OLU03426.1 -> Siderophore transmembrane transport, and PepSY-associated TM region
OLU09319.1, OLU06786.1, OLU06436.1, OLU06437.1, OLU05026.1 -> PepSY-associated TM region, and Siderophore transmembrane transport
OLU09457.1, OLU07633.1, OLU05067.1, OLU05068.1, OLU03893.1 -> Peptidase family M23, and ABC3 transporter permease protein domain
OLU10278.1, OLU09261.1, OLU09262.1, OLU09263.1, OLU09264.1, OLU09265.1, OLU07608.1, OLU06556.1, OLU06557.1, OLU00444.1, OLU00445.1, OLU00446.1, OLU00454.1 -> Mixed, incl. Protein of unknown function (DUF3649) , and Domain of unknown function (DUF4198)
OLU09261.1, OLU09262.1, OLU09263.1, OLU09264.1, OLU09265.1 -> Mixed, incl. Protein of unknown function (DUF3649) , and Domain of unknown function (DUF4198)
OLU02771.1, OLU02763.1, OLU02764.1, OLU02772.1, OLU02765.1 -> Mixed, incl. Prolyl oligopeptidase family, and PepSY-associated TM region
OLU10175.1, OLU10176.1, OLU10179.1, BVK87_03215, OLU08910.1 -> Mixed, incl. Penicillin amidase, and ABC transporter
OLU06449.1, OLU06455.1, OLU06450.1, OLU06451.1, OLU06452.1, OLT98787.1 -> Mixed, incl. Ribonucleoside-triphosphate reductase activity, and Protein of unknown function (DUF3325)
OLU09376.1, OLU09468.1, OLU09377.1, OLU09378.1, OLU09379.1, OLU09382.1, OLU09383.1, OLU09384.1, OLU09469.1, lolD, OLU09386.1, OLU09387.1, recJ, OLU08644.1, OLU08645.1, OLU08343.1, OLU08352.1, ybgC, tolQ, OLU07220.1, tolA, tolB, pal, ybgF, OLU07225.1, OLU07226.1, OLU06971.1, OLU06363.1, OLU06364.1, OLU05664.1, OLU05050.1, hmuV, OLU03871.1, OLU03872.1, OLU03873.1, OLU03874.1, OLU03886.1, OLU03887.1, OLU03888.1, OLU03889.1, OLU03890.1, OLU03898.1, OLU03891.1, OLU03428.1, OLU02780.1, OLU02767.1, OLU02768.1, OLU02769.1, OLT99348.1 -> Mixed, incl. Protein transport, and FecCD transport family
OLU09376.1, OLU09468.1, OLU09377.1, OLU09378.1, OLU09379.1, OLU08644.1, OLU08645.1, OLU08343.1, OLU08352.1, ybgC, tolQ, OLU07220.1, tolA, tolB, pal, ybgF, OLU07225.1, OLU07226.1, OLU06971.1, OLU06363.1, OLU06364.1, OLU05664.1, OLU05050.1, hmuV, OLU03871.1, OLU03872.1, OLU03873.1, OLU03874.1, OLU03886.1, OLU03887.1, OLU03888.1, OLU03889.1, OLU03890.1, OLU03898.1, OLU03891.1, OLU03428.1, OLU02780.1, OLU02767.1, OLU02768.1, OLU02769.1, OLT99348.1 -> Mixed, incl. FecCD transport family, and Protein transport
OLU08644.1, OLU08645.1, OLU08343.1, OLU08352.1, ybgC, tolQ, OLU07220.1, tolA, tolB, pal, ybgF, OLU06971.1, OLU06363.1, OLU05664.1, OLU05050.1, OLU03428.1, OLU02780.1, OLT99348.1 -> Mixed, incl. Biopolymer transport protein ExbD/TolR, and Gram-negative bacterial TonB protein C-terminal
OLU08644.1, OLU08645.1, OLU08343.1, OLU08352.1, OLU06971.1, OLU06363.1, OLU05664.1, OLU05050.1, OLU03428.1, OLU02780.1, OLT99348.1 -> Mixed, incl. Gram-negative bacterial TonB protein C-terminal, and Biopolymer transport protein ExbD/TolR
OLU08644.1, OLU08645.1, OLU08343.1, OLU08352.1, OLU03428.1, OLT99348.1 -> Energy transducer activity, and Biopolymer transport protein ExbD/TolR
ybgC, tolQ, OLU07220.1, tolA, tolB, pal, ybgF -> Mixed, incl. Protein trimerization, and TolB amino-terminal domain
OLU09376.1, OLU09468.1, OLU09377.1, OLU09378.1, OLU09379.1, OLU07225.1, OLU07226.1, OLU06364.1, hmuV, OLU03871.1, OLU03872.1, OLU03873.1, OLU03874.1, OLU03886.1, OLU03887.1, OLU03888.1, OLU03889.1, OLU03890.1, OLU03898.1, OLU03891.1 -> Mixed, incl. FecCD transport family, and Periplasmic binding protein
OLU09376.1, OLU09468.1, OLU09377.1, OLU09378.1, OLU09379.1, OLU07225.1, OLU07226.1, OLU06364.1, hmuV, OLU03871.1, OLU03872.1, OLU03873.1, OLU03874.1 -> Mixed, incl. FecCD transport family, and Periplasmic binding protein
hmuV, OLU03871.1, OLU03872.1, OLU03873.1, OLU03874.1 -> Mixed, incl. ABC transporter periplasmic binding domain, and Intrinsic component of cell outer membrane
OLU09376.1, OLU09468.1, OLU09377.1, OLU09378.1, OLU09379.1 -> FecCD transport family, and ABC transporter periplasmic binding domain
OLU03887.1, OLU03888.1, OLU03889.1, OLU03890.1, OLU03898.1, OLU03891.1 -> Mixed, incl. Periplasmic binding protein, and Heme transport
OLU09469.1, lolD, OLU09386.1, OLU09387.1, recJ -> Lipoprotein transport, and DHHA1 domain
OLU08143.1, OLU08151.1, OLU08152.1, OLU08144.1, OLU08145.1 -> Mixed, incl. Coenzyme F420 binding, and NfeD-like C-terminal, partner-binding
OLU08604.1, OLU08605.1, OLU08606.1, OLU08607.1, crcB, OLU07860.1, OLU07861.1, OLU07862.1, OLU07864.1, OLU07865.1, OLU07866.1, OLU07879.1, OLU07867.1, OLU07738.1, OLU04474.1, bfr, OLU02046.1, OLU02048.1 -> Mostly uncharacterized, incl. Imelysin, and Ferritin-like domain
OLU07860.1, OLU07861.1, OLU07862.1, OLU07864.1, OLU07865.1, OLU07866.1, OLU07879.1, OLU07867.1, bfr, OLU02046.1, OLU02048.1 -> Mixed, incl. Imelysin, and Ferritin-like domain
